L-isoleucine biosynthesis in Metschnikowia bicuspidata var. bicuspidata NRRL YB-4993

Class: Amino-acid biosynthesis. Proteins placed by automatic annotation (unreviewed entries).

Sub-pathway: 2-oxobutanoate from L-threonine
Step 1 of 1: threonine ammonia-lyase (EC 4.3.1.19). Genes: METBIDRAFT_80195 (A0A1A0GZ80)
  L-threonine = 2-oxobutanoate + NH4(+) [RHEA:22108]

Sub-pathway: L-isoleucine from 2-oxobutanoate
Step 1 of 4: acetolactate synthase (EC 2.2.1.6). Genes: METBIDRAFT_13053 (A0A1A0H805)
  2 pyruvate + H(+) = (2S)-2-acetolactate + CO2 [RHEA:25249]
Step 3 of 4: dihydroxy-acid dehydratase (EC 4.2.1.9). Genes: METBIDRAFT_38629 (A0A1A0HGY2)
  (2R,3R)-2,3-dihydroxy-3-methylpentanoate = (S)-3-methyl-2-oxopentanoate + H2O [RHEA:27694]
  (2R)-2,3-dihydroxy-3-methylbutanoate = 3-methyl-2-oxobutanoate + H2O [RHEA:24809]

Not placed at a step:
Other members. Genes: METBIDRAFT_32547 (A0A1A0H992), METBIDRAFT_77094 (A0A1A0HJT6)
